Cell wall biosynthesis in Dorea formicigenerans ERR2221257
Subsystem of AGORA2 Dorea formicigenerans ERR2221257, a genome-scale metabolic model of Dorea formicigenerans ERR2221257, version 2.01. It holds 29 reactions and 17 genes.

reaction | equation | compartment | EC | gene rule | PMID
CDPGLYCGPT: CDP-glycerol polyglycerophosphate glycerophosphotransferase | N-Acetyl-beta-D-mannosaminyl-1,4-N-acetyl-D- glucosaminyldiphosphoundecaprenol + 45 CDPglycerol ⇌ 45 CMP + 45 H+ + Prenol-45n teichoic acid | cytosol | - | - | -
ALAPGPL: D-alanine-polyphosphoribitol ligase | 45 D-alanine + 45 ATP + Prenol-45n teichoic acid → 45 AMP + 45 H2O + 45 Diphosphate + Prenol-45n teichoic acid-alanine substituted | cytosol | - | - | -
TECAAE: Teichoic acid D-alanine substituted export | Peptidoglycan polymer (n-1 subunits) + Prenol-45n teichoic acid-alanine substituted ⇌ glycerol teichoic acid (n=45), linked, D-ala substituted + Undecaprenyl phosphate | cytosol | - | unknown gene and (ERR2221257.contigs.RAST.CDS.3139 or ERR2221257.contigs.RAST.CDS.1782) | -
ACGAMT: UDP-N-acetylglucosamine:undecaprenylphosphate N-acetylglucosamine -1-phosphate transferase | UDP-N-acetyl-alpha-D-glucosamine(2-) + Undecaprenyl phosphate → UMP + Undecaprenyl diphospho N-acetyl-glucosamine | cytosol | 2.7.8.33 | - | -
TECA4S: Minor teichoic acid synthesis (n=30) | H2O + 30 UDP-N-acetyl-D-galactosamine(2-) + 30 UDPglucose ⇌ minor teichoic acid (acetylgalactosamine glucose phosphate, n=30) + 30 UDP + 30 UMP | cytosol | - | - | -
PAPPT2: phospho-N-acetylmuramoyl-pentapeptide-transferase (gamma-glutamate) | UDP-N-acetylmuramoyl-L-alanyl-gamma-D-glutamyl-L-lysyl-D-alanyl-D-alanine + Undecaprenyl phosphate → Undecaprenyl-diphospho-N-acetylmuramoyl-L-alanyl-gamma-D-glutamyl-L-lysyl-D-alanyl-D-alanine + UMP | cytosol | 2.7.8.13 | ERR2221257.contigs.RAST.CDS.1713 | -
UAGPT2: UDP-N-acetylglucosamine-N-acetylmuramyl-(pentapeptide)pyrophosphoryl-undecaprenol N-acetylglucosamine transferase | Undecaprenyl-diphospho-N-acetylmuramoyl-L-alanyl-gamma-D-glutamyl-L-lysyl-D-alanyl-D-alanine + UDP-N-acetyl-alpha-D-glucosamine(2-) → H+ + Undecaprenyl-diphospho-N-acetylmuramoyl-(N-acetylglucosamine)-L-alanyl-gamma-D-glutamyl-L-lysyl-D-alanyl-D-alanine + UDP | cytosol | 2.4.1.227 | ERR2221257.contigs.RAST.CDS.1041 | -
GLNSP2: glutamine synthetase (uaaGgla) | ATP + Ammonium + Undecaprenyl-diphospho-N-acetylmuramoyl-(N-acetylglucosamine)-L-alanyl-gamma-D-glutamyl-L-lysyl-D-alanyl-D-alanine → ADP + H+ + phosphate + Undecaprenyl-diphospho-N-acetylmuramoyl-(N-acetylglucosamine)-L-alanyl-D-isoglutaminyl-L-lysyl-D-alanyl-D-alanine | cytosol | 6.3.1.2 | ERR2221257.contigs.RAST.CDS.669 | -
PAPPT3: phospho-N-acetylmuramoyl-pentapeptide-transferase (meso-2,6-diaminopimelate) | Undecaprenyl phosphate + UDP-N-acetylmuramoyl-L-alanyl-D-glutamyl-meso-2,6-diaminopimeloyl-D-alanyl-D-alanine → Undecaprenyl-diphospho-N-acetylmuramoyl-L-alanyl-D-glutamyl-meso-2,6-diaminopimeloyl-D-alanyl-D-alanine + UMP | cytosol | 2.7.8.13 | ERR2221257.contigs.RAST.CDS.1713 | -
UAGPT3: UDP-N-acetylglucosamine-N-acetylmuramyl-(pentapeptide)pyrophosphoryl-undecaprenol N-acetylglucosamine transferase | UDP-N-acetyl-alpha-D-glucosamine(2-) + Undecaprenyl-diphospho-N-acetylmuramoyl-L-alanyl-D-glutamyl-meso-2,6-diaminopimeloyl-D-alanyl-D-alanine → H+ + Undecaprenyl-diphospho-N-acetylmuramoyl-(N-acetylglucosamine)-L-ala-D-glu-meso-2,6-diaminopimeloyl-D-ala-D-ala + UDP | cytosol | 2.4.1.227 | ERR2221257.contigs.RAST.CDS.1041 | -
GLNSP3: glutamine synthetase (uaagmda) | ATP + Ammonium + Undecaprenyl-diphospho-N-acetylmuramoyl-(N-acetylglucosamine)-L-ala-D-glu-meso-2,6-diaminopimeloyl-D-ala-D-ala → ADP + H+ + phosphate + Undecaprenyl-diphospho-N-acetylmuramoyl-(N-acetylglucosamine)-L-alanyl-D-glutaminyl-meso-2,6-diaminopimeloyl-D-alanyl-D-alanine | cytosol | 6.3.1.2 | ERR2221257.contigs.RAST.CDS.669 | -
PEPGLY: Peptidoglycan subunit synthesis | Peptidoglycan polymer (n-1 subunits) + H+ + Undecaprenyl-diphospho-N-acetylmuramoyl-(N-acetylglucosamine)-L-ala-D-glu-meso-2,6-diaminopimeloyl-D-ala-D-ala → Peptidoglycan polymer (n subunits) + CO2 + Undecaprenyl diphosphate | cytosol | - | ERR2221257.contigs.RAST.CDS.975 | -
UDCPDP: undecaprenyl-diphosphatase | H2O + Undecaprenyl diphosphate → H+ + phosphate + Undecaprenyl phosphate | cytosol | 3.6.1.27 | ERR2221257.contigs.RAST.CDS.2752 | -
TECAGE: Teichoic acid glucose substituted export | Peptidoglycan polymer (n-1 subunits) + Prenol-45n teichoic acid-glucose substituted ⇌ glycerol teichoic acid (n=45), linked, glucose substituted + Undecaprenyl phosphate | cytosol | - | (ERR2221257.contigs.RAST.CDS.1782 or ERR2221257.contigs.RAST.CDS.3139) and unknown gene | -
TECAUE: Teichoic acid unsubstituted export | Peptidoglycan polymer (n-1 subunits) + Prenol-45n teichoic acid ⇌ glycerol teichoic acid (n=45), linked, unsubstituted + Undecaprenyl phosphate | cytosol | - | (ERR2221257.contigs.RAST.CDS.3139 or ERR2221257.contigs.RAST.CDS.1782) and unknown gene | -
PGPGT: Polyglycerol-phosphate alpha-glucosyltransferase | Prenol-45n teichoic acid + 45 UDPglucose ⇌ 45 H+ + Prenol-45n teichoic acid-glucose substituted + 45 UDP | cytosol | - | - | -
G1PACT: glucosamine-1-phosphate N-acetyltransferase | Acetyl-CoA + D-Glucosamine 1-phosphate → N-Acetyl-D-glucosamine 1-phosphate + CoA + H+ | cytosol | 2.3.1.157 | ERR2221257.contigs.RAST.CDS.2989 and unknown gene | -
GLNSP1: glutamine synthetase (uaaAgld) | ATP + Ammonium + Undecaprenyl-diphospho-N-acetylmuramoyl-(N-acetylglucosamine)-L-alanyl-D-glutamyl-L-lysyl-D-alanyl-D-alanine → ADP + H+ + phosphate + Undecaprenyl-diphospho-N-acetylmuramoyl-(N-acetylglucosamine)-L-alanyl-D-glutaminyl-L-lysyl-D-alanyl-D-alanine | cytosol | 6.3.1.2 | ERR2221257.contigs.RAST.CDS.669 | -
HDG3PACT: Hexadecanoyl(palmitoyl)-glycerol-3-phosphate O-acyltransferase | Glycerol 3-phosphate + fa6coa,Iso-C16:0 CoA Isohexadecanoyl-CoA ⇌ 1-hexadecanoyl-sn-glycerol 3-phosphate + CoA | cytosol | - | ERR2221257.contigs.RAST.CDS.2817 and ERR2221257.contigs.RAST.CDS.1671 | -
PGAMT: phosphoglucosamine mutase | D-Glucosamine 1-phosphate ⇌ D-Glucosamine 6-phosphate | cytosol | 5.4.2.10 | ERR2221257.contigs.RAST.CDS.2309 | -
SGAT: Stearoyl-glycerol-3-phosphate O-acyltransferase | Glycerol 3-phosphate + Stearoyl-CoA (n-C18:0CoA) → 1-octadecanoyl-sn-glycerol 3-phosphate + CoA | cytosol | - | ERR2221257.contigs.RAST.CDS.1671 and ERR2221257.contigs.RAST.CDS.2817 | -
TDG3PACT: Tetradecanoyl-CoA(myristoyl)-glycerol-3-phosphate O-acyltransferase | Glycerol 3-phosphate + Tetradecanoyl-CoA (n-C14:0CoA) ⇌ 1-tetradecanoyl-sn-glycerol 3-phosphate + CoA | cytosol | - | ERR2221257.contigs.RAST.CDS.1671 and ERR2221257.contigs.RAST.CDS.2817 | -
TDPDRE: DTDP-4-Dehydrorhamnose 3, 5-Epimerase | dTDP-4-dehydro-6-deoxy-alpha-D-glucose(2-) → dTDP-4-dehydro-6-deoxy-L-mannose(2-) | cytosol | 5.1.3.13 | ERR2221257.contigs.RAST.CDS.1768 | -
UAPGR: UDP-N-acetylenolpyruvoylglucosamine reductase | H+ + NADPH + UDP-N-acetyl-3-O-(1-carboxyvinyl)-D-glucosamine → NADP+ + UDP-N-acetylmuramate | cytosol | 1.1.1.158 | ERR2221257.contigs.RAST.CDS.2477 | -
UAMAS: UDP-N-acetylmuramoyl-L-alanine synthetase | L-alanine + ATP + UDP-N-acetylmuramate → ADP + H+ + phosphate + UDP-N-acetylmuramoyl-L-alanine | cytosol | 6.3.2.8 | ERR2221257.contigs.RAST.CDS.1984 | -
UAMAGS: UDP-N-acetylmuramoyl-L-alanyl-D-glutamate synthetase | ATP + D-Glutamate + UDP-N-acetylmuramoyl-L-alanine → ADP + H+ + phosphate + UDP-N-acetylmuramoyl-L-alanyl-D-glutamate | cytosol | 6.3.2.9 | ERR2221257.contigs.RAST.CDS.1712 | -
UAAGDS: UDP-N-acetylmuramoyl-L-alanyl-D-glutamyl-meso-2,6-diaminopimelate synthetase | meso-2,6-Diaminoheptanedioate + ATP + UDP-N-acetylmuramoyl-L-alanyl-D-glutamate → ADP + H+ + phosphate + UDP-N-acetylmuramoyl-L-alanyl-D-gamma-glutamyl-meso-2,6-diaminopimelate | cytosol | 6.3.2.13 | ERR2221257.contigs.RAST.CDS.2194 | -
UGMDDS: UDP-N-acetylmuramoyl-L-alanyl-D-glutamyl-meso-2,6-diaminopimeloyl-D-alanyl-D-alanine synthetase | D-Alanyl-D-alanine + ATP + UDP-N-acetylmuramoyl-L-alanyl-D-gamma-glutamyl-meso-2,6-diaminopimelate → ADP + H+ + phosphate + UDP-N-acetylmuramoyl-L-alanyl-D-glutamyl-meso-2,6-diaminopimeloyl-D-alanyl-D-alanine | cytosol | 6.3.2.15 | - | -
UDCPDPS: Undecaprenyl diphosphate synthase | Farnesyl diphosphate + 8 Isopentenyl diphosphate → 8 Diphosphate + Undecaprenyl diphosphate | cytosol | 2.5.1.31 | ERR2221257.contigs.RAST.CDS.949 | -